# Nucleotide metabolism > pyrimidines

Organism: Panicum hallii
Source: MapMan bin assignment (PLAZA 5.0)

Nucleotide metabolism > pyrimidines > de novo biosynthesis (11):
Pahal.5G018500 Pahal.5G018600 Pahal.3G173100 Pahal.5G244500 Pahal.5G223500 Pahal.1G366200 Pahal.7G337100 Pahal.6G092700 Pahal.3G459200 Pahal.5G273300 Pahal.5G161200

Nucleotide metabolism > pyrimidines > salvage pathway (4):
Pahal.2G323800 Pahal.3G255200 Pahal.3G513600 Pahal.6G276100

Nucleotide metabolism > pyrimidines > phosphotransfers (4):
- Pahal.1G420000
- Pahal.4G353800
- Pahal.4G329500
- Pahal.7G007400

Nucleotide metabolism > pyrimidines > catabolism (10):
- Pahal.1G387200
- Pahal.2G374400
- Pahal.3G242300
- Pahal.3G312700
- Pahal.5G119300
- Pahal.5G184100
- Pahal.9G003500
- Pahal.9G149900
- Pahal.9G473600
- Pahal.9G587100

Identifier: 6.2
Parent bin: Nucleotide metabolism
Child terms with annotated genes: Nucleotide metabolism > pyrimidines > de novo biosynthesis (11); Nucleotide metabolism > pyrimidines > salvage pathway (4); Nucleotide metabolism > pyrimidines > phosphotransfers (4); Nucleotide metabolism > pyrimidines > catabolism (10)
